Organism: Solanum lycopersicum

Ligands in cell-cell communication lists:
SlArf: listed by PlantPhoneDB; from orthologs

Receptor: K4DHL8